One subsystem of AGORA2 Dyadobacter fermentans DSM 18053, a genome-scale metabolic model of Dyadobacter fermentans DSM 18053, version 2.01: 30 reactions and 21 genes.

- D-Arabinose 5-phosphate + Water + Phosphoenolpyruvate ⇌ 3-Deoxy-D-manno-octulosonate 8-phosphate + hydrogenphosphate in the cytosol. 3-deoxy-D-manno-octulosonic-acid 8-phosphate synthease, reversible (EC 2.5.1.55), encoded by g.1690.peg.3409.
- Water + 3-Deoxy-D-manno-octulosonate 8-phosphate → 3-Deoxy-D-manno-2-octulosonate + hydrogenphosphate in the cytosol. 3-deoxy-manno-octulosonate-8-phosphatase (EC 3.1.3.45), encoded by g.1690.peg.2423.
- CTP + 3-Deoxy-D-manno-2-octulosonate → CMP-3-deoxy-D-manno-octulosonate + Diphosphate in the cytosol. 3-deoxy-manno-octulosonate cytidylyltransferase (EC 2.7.7.38), encoded by g.1690.peg.4646 or g.1690.peg.2931.
- CMP-3-deoxy-D-manno-octulosonate + KDO-lipid IV(A) ⇌ CMP + proton + KDO(2)-lipid IV(A) in the cytosol. 3-deoxy-D-manno-octulosonic acid transferase (EC 2.4.99.13), encoded by g.1690.peg.2346.
- Dodecanoyl-ACP (n-C12:0ACP) + KDO(2)-lipid IV(A) → acyl carrier protein + KDO(2)-lipid IV(A) with laurate in the cytosol. Endotoxin Synthesis (lauroyl transferase) (EC 2.3.1.-), encoded by g.1690.peg.2735 or g.1690.peg.5464 or g.1690.peg.4406 or g.1690.peg.5822 or g.1690.peg.1734.
- KDO(2)-lipid IV(A) with laurate + Myristoyl-ACP (n-C14:0ACP) → acyl carrier protein + KDO(2)-lipid (A) in the cytosol. Endotoxin Synthesis (myristoyl transferase) (EC 2.3.1.-), no gene assigned.
- ADP-L-glycero-D-manno-heptose + KDO(2)-lipid (A) → ADP + proton + heptosyl-kdo2-lipidA in the cytosol. heptosyltransferase I (LPS core synthesis) (EC 2.4.1.-), no gene assigned.
- ADP-L-glycero-D-manno-heptose + heptosyl-kdo2-lipidA → ADP + proton + heptosyl-heptosyl-kdo2-lipidA in the cytosol. heptosyltransferase II (LPS core synthesis) (EC 2.4.1.-), encoded by g.1690.peg.1612 or g.1690.peg.5387.
- ATP + heptosyl-heptosyl-kdo2-lipidA → ADP + proton + phospho-heptosyl-heptosyl-kdo2-lipidA in the cytosol. LPS heptose kinase I (LPS core synthesis) (EC 2.7.1.166), no gene assigned.
- ADP-L-glycero-D-manno-heptose + phospho-heptosyl-heptosyl-kdo2-lipidA → ADP + proton + heptosyl-phospho-heptosyl-heptosyl-kdo2-lipidA in the cytosol. heptosyltransferase III (LPS core synthesis) (EC 2.4.1.-), no gene assigned.
- ATP + heptosyl-phospho-heptosyl-heptosyl-kdo2-lipidA → ADP + proton + phospho-heptosyl-phospho-heptosyl-heptosyl-kdo2-lipidA in the cytosol. LPS heptose kinase II (LPS core synthesis) (EC 2.7.1.167), no gene assigned.
- CMP-3-deoxy-D-manno-octulosonate + phospho-heptosyl-phospho-heptosyl-heptosyl-kdo2-lipidA → CMP + proton + kdo-phospho-heptosyl-phospho-heptosyl-heptosyl-kdo2-lipidA in the cytosol. 3-deoxy-D-manno-octulosonic acid transferase III (LPS core biosynthesis) (EC 2.4.99.12), no gene assigned.
- dTDP-L-rhamnose + kdo-phospho-heptosyl-phospho-heptosyl-heptosyl-kdo2-lipidA → dTDP + proton + inner core oligosaccharide lipid A (E coli) in the cytosol. rhamnosyltransferase I (LPS core biosynthesis) (EC 2.4.1.-), no gene assigned.
- inner core oligosaccharide lipid A (E coli) + UDPglucose → glucosyl-inner core oligosaccharide lipid A + proton + UDP in the cytosol. glucosyltransferase I (LPS core synthesis) (EC 2.4.1.-), no gene assigned.
- glucosyl-inner core oligosaccharide lipid A + UDPglucose → galactosyl-glucosyl-inner core oligosaccharide lipid A + proton + UDP in the cytosol. galactosyltransferase I (LPS core synthesis) (EC 2.4.1.-), no gene assigned.
- galactosyl-glucosyl-inner core oligosaccharide lipid A + UDPglucose → glucosyl-galactosyl-glucosyl-inner core oligosaccharide lipid A + proton + UDP in the cytosol. glucosyltransferase II (LPS core synthesis) (EC 2.4.1.-), no gene assigned.
- glucosyl-galactosyl-glucosyl-inner core oligosaccharide lipid A + UDPglucose → glucosyl-glucosyl-galactosyl-glucosyl-inner core oligosaccharide lipid A + proton + UDP in the cytosol. glucosyltransferase III (LPS core synthesis) (EC 2.4.1.-), no gene assigned.
- ADP-L-glycero-D-manno-heptose + glucosyl-glucosyl-galactosyl-glucosyl-inner core oligosaccharide lipid A → ADP + core oligosaccharide lipid A + proton in the cytosol. heptosyltransferase IV (LPS core synthesis) (EC 2.4.1.56), no gene assigned.
- CMP-3-deoxy-D-manno-octulosonate + 2,3,23-Tetrakis(beta-hydroxymyristoyl)-D-glucosaminyl-1,6-beta-D-glucosamine 1,4-bisphosphate → CMP + proton + KDO-lipid IV(A) in the cytosol. 3-deoxy-D-manno-octulosonic acid transferase (EC 2.4.99.12), encoded by g.1690.peg.2346.
- Sedoheptulose 7-phosphate ⇌ D-Glycero-D-manno-heptose 7-phosphate in the cytosol. sedoheptulose 7-phosphate isomerase (reversible) (EC 5.3.1.-), no gene assigned.
- ATP + D-Glycero-D-manno-heptose 7-phosphate → ADP + D-Glycero-D-manno-heptose 1,7-bisphosphate + proton in the cytosol. D-glycero-D-manno-heptose 7-phosphate kinase (EC 2.7.1.167, 2.7.7.70), no gene assigned.
- D-Glycero-D-manno-heptose 1,7-bisphosphate + Water → D-Glycero-D-manno-heptose 1-phosphate + hydrogenphosphate in the cytosol. D-glycero-D-manno-heptose 1,7-bisphosphate phosphatase (EC 3.1.3.82, 3.1.3.83), encoded by g.1690.peg.2052 or g.1690.peg.5260.
- ATP + D-Glycero-D-manno-heptose 1-phosphate + proton → ADP-D-glycero-D-manno-heptose + Diphosphate in the cytosol. D-glycero-D-manno-hepose 1-phosphate adenyltransferase (EC 2.7.1.167, 2.7.7.70), no gene assigned.
- ADP-D-glycero-D-manno-heptose → ADP-L-glycero-D-manno-heptose in the cytosol. ADP-D-glycero-D-manno-heptose epimerase (EC 5.1.3.20), encoded by g.1690.peg.1274.
- dTDP-4-dehydro-6-deoxy-L-mannose(2-) + proton + Nicotinamide adenine dinucleotide phosphate - reduced ⇌ dTDP-L-rhamnose + Nicotinamide adenine dinucleotide phosphate in the cytosol. dTDP-4-dehydrorhamnose reductase, reversible (EC 1.1.1.133), encoded by (g.1690.peg.4941 or g.1690.peg.2737) or (g.1690.peg.4941 or g.1690.peg.2737).
- Water + UDP-3-O-(3-hydroxytetradecanoyl)-N-acetylglucosamine → Acetate + UDP-3-O-(3-hydroxytetradecanoyl)-D-glucosamine in the cytosol. UDP-3-O-acetylglucosamine deacetylase (EC 3.5.1.108), no gene assigned.
- (R)-3-Hydroxytetradecanoyl-[acyl-carrier protein] + UDP-3-O-(3-hydroxytetradecanoyl)-D-glucosamine → acyl carrier protein + proton + UDP-2,3-bis(3-hydroxytetradecanoyl)glucosamine in the cytosol. UDP-3-O-(3-hydroxymyristoyl)glucosamine acyltransferase (EC 2.3.1.191), encoded by g.1690.peg.2843.
- 2,3-Bis(3-hydroxytetradecanoyl)-beta-D-glucosaminyl 1-phosphate + UDP-2,3-bis(3-hydroxytetradecanoyl)glucosamine → proton + Lipid A Disaccharide + UDP in the cytosol. Lipid A disaccaride synthase (EC 2.4.1.182), encoded by g.1690.peg.1844.
- ATP + Lipid A Disaccharide → ADP + proton + 2,3,23-Tetrakis(beta-hydroxymyristoyl)-D-glucosaminyl-1,6-beta-D-glucosamine 1,4-bisphosphate in the cytosol. Tetraacyldisaccharide 4kinase (EC 2.7.1.130), encoded by g.1690.peg.1867.
- Water + UDP-2,3-bis(3-hydroxytetradecanoyl)glucosamine → 2 proton + 2,3-Bis(3-hydroxytetradecanoyl)-beta-D-glucosaminyl 1-phosphate + UMP in the cytosol. UDP-sugar hydrolase (EC 3.6.1.45), encoded by g.1690.peg.2657.

Subsystem: Lipopolysaccharide biosynthesis